One subsystem of EMBL GEMs Sulfurimonas hongkongensis AST 10, a genome-scale metabolic model of Sulfurimonas hongkongensis AST 10: 10 reactions and 4 genes.
The model file names no subsystems; reactions are grouped by the subsystem or pathway that their identifiers have in BiGG, VMH, KEGG or MetaCyc, so a group may be only a fragment of its pathway.

1. N-Acetylneuraminate pyruvate-lyase, EC 2.5.1.56
   N-Acetyl-D-mannosamine + H2O + Phosphoenolpyruvate → N-Acetylneuraminate + Phosphate  (cytosol)
   Genes: WP_021287948.1

2. Murein D,D-carboxypeptidase (murein5p3p) (periplasm), EC 3.4.16.4
   H2O + Two linked disacharide pentapeptide and tripeptide murein units (uncrosslinked, middle of chain) → D-Alanine + Two linked disacharide tetrapeptide and tripeptide murein units (uncrosslinked, middle of chain)  (periplasm)

3. Murein polymerizing transglycosylase
   2 Undecaprenyl-diphospho-N-acetylmuramoyl-(N-acetylglucosamine)-L-ala-D-glu-meso-2,6-diaminopimeloyl-D-ala-D-ala [cytosol] → 2 H+ [cytosol] + 2 Undecaprenyl diphosphate [cytosol] + Two linked disacharide pentapeptide murein units (uncrosslinked, middle of chain) [periplasm]
   Genes: WP_021287515.1 or WP_021287518.1

4. Murein crosslinking transpeptidase 1A:(A2pm->D-ala) (periplasm)
   Two linked disacharide pentapeptide murein units (uncrosslinked, middle of chain) → D-Alanine + Two disacharide linked murein units, pentapeptide crosslinked tetrapeptide (A2pm->D-ala) (middle of chain)  (periplasm)
   Genes: WP_021286399.1

5. Murein D,D-carboxypeptidase (murein5px4p) (periplasm), EC 3.4.16.4
   H2O + Two disacharide linked murein units, pentapeptide crosslinked tetrapeptide (A2pm->D-ala) (middle of chain) → D-Alanine + Two disacharide linked murein units, tetrapeptide corsslinked tetrapeptide (A2pm->D-ala) (middle of chain)  (periplasm)

6. Murein crosslinking transpeptidase 1B:(A2pm->A2pm) (periplasm)
   Two linked disacharide pentapeptide murein units (uncrosslinked, middle of chain) → D-Alanyl-D-alanine + Two disacharide linked murein units, pentapeptide corsslinked tripeptide (A2pm->A2pm) (middle of chain)  (periplasm)
   Genes: WP_021286399.1

7. Murein L,D-carboxypeptidase (murein5px3p) (periplasm), EC 3.4.17.13
   H2O + Two disacharide linked murein units, pentapeptide corsslinked tripeptide (A2pm->A2pm) (middle of chain) → D-Alanyl-D-alanine + Two disacharide linked murein units, tripeptide crosslinked tripeptide (A2pm->A2pm) (middle of chain)  (periplasm)

8. Murein polymerizing transglycosylase 2 (three linked units)
   Undecaprenyl-diphospho-N-acetylmuramoyl-(N-acetylglucosamine)-L-ala-D-glu-meso-2,6-diaminopimeloyl-D-ala-D-ala [cytosol] + Two linked disacharide pentapeptide murein units (uncrosslinked, middle of chain) [periplasm] → H+ [cytosol] + Undecaprenyl diphosphate [cytosol] + Three linked disacharide pentapeptide murein units (uncrosslinked, middle of chain) [periplasm]

9. Murein crosslinking transpeptidase 1A:(A2pm->D-ala) (periplasm)
   Three linked disacharide pentapeptide murein units (uncrosslinked, middle of chain) → 2 D-Alanine + Three disacharide linked murein units (pentapeptide crosslinked tetrapeptide (A2pm->D-ala) tetrapeptide corsslinked tetrapeptide (A2pm->D-ala)) (middle of chain)  (periplasm)
   Genes: WP_021286399.1

10. Murein D,D-carboxypeptidase (murein5px4px4p) (periplasm), EC 3.4.16.4
   H2O + Three disacharide linked murein units (pentapeptide crosslinked tetrapeptide (A2pm->D-ala) tetrapeptide corsslinked tetrapeptide (A2pm->D-ala)) (middle of chain) → D-Alanine + Three disacharide linked murein units (tetrapeptide crosslinked tetrapeptide (A2pm->D-ala) & tetrapeptide corsslinked tetrapeptide (A2pm->D-ala)) (middle of chain)  (periplasm)

Subsystem: Murein Biosynthesis